Pathway: Mismatch repair - Halocella sp. SP3-1
KEGG pathway hals03430
Organism: Halocella sp. SP3-1 (Prokaryotes > Bacteria > Clostridia > Halocella)
Projected from a reference pathway through KEGG orthologs, so not all of it need apply to this organism.
Class: Genetic Information Processing > Replication and repair

Genes
  mutS (D7D81_12925): DNA mismatch repair protein MutS [K03555]
  D7D81_14595: endonuclease MutS2 [K07456]
  mutL (D7D81_12920): DNA mismatch repair endonuclease MutL [K03572]
  D7D81_04040: DNA helicase UvrD [K03657; EC 5.6.2.4]
  D7D81_08490: ATP-dependent helicase [K03657; EC 5.6.2.4]
  D7D81_08760: helicase [K03657; EC 5.6.2.4]
  pcrA (D7D81_17605): DNA helicase PcrA [K03657; EC 5.6.2.4]
  D7D81_14200: exodeoxyribonuclease VII large subunit [K03601; EC 3.1.11.6]
  xseB (D7D81_14195): exodeoxyribonuclease VII small subunit [K03602; EC 3.1.11.6]
  recJ (D7D81_08500): single-stranded-DNA-specific exonuclease RecJ [K07462; EC 3.1.-.-]
  recJ (D7D81_10865): single-stranded-DNA-specific exonuclease RecJ [K07462; EC 3.1.-.-]
  ssb (D7D81_02455): single-stranded DNA-binding protein [K03111]
  ssb (D7D81_12005): single-stranded DNA-binding protein [K03111]
  D7D81_17055: single-stranded DNA-binding protein [K03111]
  D7D81_17335: DNA polymerase III subunit alpha [K02337; EC 2.7.7.7]
  D7D81_13635: PolC-type DNA polymerase III [K03763; EC 2.7.7.7]
  dnaN (D7D81_02725): DNA polymerase III subunit beta [K02338; EC 2.7.7.7]
  dnaN (D7D81_17070): DNA polymerase III subunit beta [K02338; EC 2.7.7.7]
  dnaX (D7D81_03190): DNA polymerase III subunit gamma/tau [K02343; EC 2.7.7.7]
  holA (D7D81_10545): DNA polymerase III subunit delta [K02340; EC 2.7.7.7]
  holB (D7D81_03330): DNA polymerase III subunit delta' [K02341; EC 2.7.7.7]
  ligA (D7D81_17520): NAD-dependent DNA ligase LigA [K01972; EC 6.5.1.2]
  D7D81_08380: DNA adenine methylase [K06223; EC 2.1.1.72]
